phaeogem Fistulifera solaris: 2-methyl-branched fatty acid beta-oxidation
Organism: Fistulifera solaris
13 reactions and 36 genes.

1. RXN-21773
   a short-chain 2-methyl-branched fatty acid + CoA + ATP → a short-chain 2-methyl fatty acyl-CoA + diphosphate + AMP  (cytosol)
   Genes: (FisN_2Lh426 and FisN_2Hh426) or (FisN_33Lh039 and FisN_33Hh039)

2. RXN-21774
   a short-chain 2-methyl fatty acyl-CoA + an oxidized electron-transfer flavoprotein + H+ → a short-chain (2E)-2-methyl-2-enoyl-CoA + a reduced electron-transfer flavoprotein  (cytosol)
   Genes: FisN_17Lh138 and FisN_17Hh138

3. RXN-21779
   a short-chain (2E)-2-methyl-2-enoyl-CoA + H2O → a short-chain (3S)-3-hydroxy-2-methylacyl-CoA  (cytosol)
   Genes: (FisN_5Hh112 and FisN_5Lh112) or (FisN_21Hh275 and FisN_21Lh275) or (FisN_1Lh045 and FisN_1Hh045) or (FisN_10Hh167 and FisN_10Lh167) or (FisN_8Hh286 and FisN_8Lh286) or (FisN_23Hh125 and FisN_23Lh125) or (FisN_25Hh091 and FisN_25Lh091) or (FisN_9Hu211 and FisN_9Hu210)

4. RXN-21777
   a medium-chain 2-methyl-branched fatty acid + CoA + ATP → a medium-chain 2-methyl fatty acyl-CoA + AMP + diphosphate  (cytosol)
   Genes: (FisN_2Lh426 and FisN_2Hh426) or (FisN_33Lh039 and FisN_33Hh039)

5. RXN-21775
   a medium-chain 2-methyl fatty acyl-CoA + an oxidized electron-transfer flavoprotein + H+ → a medium-chain (2E)-2-methyl-2-enoyl-CoA + a reduced electron-transfer flavoprotein  (cytosol)
   Genes: (FisN_6Hh387 and FisN_6Lh387) or (FisN_9Lh245 and FisN_9Hh245)

6. RXN-21780
   H2O + a medium-chain (2E)-2-methyl-2-enoyl-CoA → a medium-chain (3S)-3-hydroxy-2-methylacyl-CoA  (cytosol)
   Genes: (FisN_10Hh167 and FisN_10Lh167) or (FisN_21Hh275 and FisN_21Lh275) or (FisN_1Lh045 and FisN_1Hh045) or (FisN_8Hh286 and FisN_8Lh286) or (FisN_9Hu211 and FisN_9Hu210) or (FisN_5Hh112 and FisN_5Lh112) or (FisN_23Hh125 and FisN_23Lh125) or (FisN_25Hh091 and FisN_25Lh091)

7. RXN-21783
   a medium-chain (3S)-3-hydroxy-2-methylacyl-CoA + NAD+ → a medium-chain 2-methyl-3-oxoacyl-CoA + NADH + H+  (cytosol)
   Genes: (FisN_21Hh275 and FisN_21Lh275) or (FisN_10Hh167 and FisN_10Lh167) or (FisN_5Hh112 and FisN_5Lh112) or (FisN_8Hh286 and FisN_8Lh286) or (FisN_25Hh091 and FisN_25Lh091) or (FisN_15Hh266 and FisN_15Lh266) or (FisN_11Lh032 and FisN_11Hh032)

8. RXN-21786
   a medium-chain 2-methyl-3-oxoacyl-CoA + CoA → a medium-chain 2-methyl fatty acyl-CoA + propanoyl-CoA  (cytosol)
   Genes: (FisN_10Hh167 and FisN_10Lh167) or (FisN_21Hh275 and FisN_21Lh275) or (FisN_26Hh168 and FisN_26Lh168) or (FisN_20Hh178 and FisN_20Lh178)

9. RXN-21785
   a short-chain 2-methyl-3-oxoacyl-CoA + CoA → a short-chain 2-methyl fatty acyl-CoA + propanoyl-CoA  (cytosol)
   Genes: (FisN_20Hh178 and FisN_20Lh178) or (FisN_21Hh275 and FisN_21Lh275) or (FisN_26Hh168 and FisN_26Lh168) or (FisN_10Hh167 and FisN_10Lh167)

10. RXN-21776
   a long-chain 2-methyl fatty acyl-CoA + an oxidized electron-transfer flavoprotein + H+ → a long-chain (2E)-2-methyl-2-enoyl-CoA + a reduced electron-transfer flavoprotein  (cytosol)
   Genes: (FisN_6Hh387 and FisN_6Lh387) or (FisN_16Hh187 and FisN_16Lh187)

11. RXN-21781
   a long-chain (2E)-2-methyl-2-enoyl-CoA + H2O → a long-chain (3S)-3-hydroxy-2-methylacyl-CoA  (cytosol)
   Genes: (FisN_10Hh167 and FisN_10Lh167) or (FisN_21Hh275 and FisN_21Lh275) or (FisN_8Hh286 and FisN_8Lh286) or (FisN_23Hh125 and FisN_23Lh125) or (FisN_25Hh091 and FisN_25Lh091) or (FisN_1Lh045 and FisN_1Hh045) or (FisN_9Hu211 and FisN_9Hu210) or (FisN_5Hh112 and FisN_5Lh112)

12. RXN-21784
   NAD+ + a long-chain (3S)-3-hydroxy-2-methylacyl-CoA → a long-chain 2-methyl-3-oxoacyl-CoA + NADH + H+  (cytosol)
   Genes: (FisN_21Hh275 and FisN_21Lh275) or (FisN_10Hh167 and FisN_10Lh167) or (FisN_8Hh286 and FisN_8Lh286) or (FisN_25Hh091 and FisN_25Lh091) or (FisN_11Lh032 and FisN_11Hh032) or (FisN_5Hh112 and FisN_5Lh112) or (FisN_15Hh266 and FisN_15Lh266)

13. RXN-21787
   a long-chain 2-methyl-3-oxoacyl-CoA + CoA → a long-chain 2-methyl fatty acyl-CoA + propanoyl-CoA  (cytosol)
   Genes: (FisN_10Hh167 and FisN_10Lh167) or (FisN_21Hh275 and FisN_21Lh275) or (FisN_26Hh168 and FisN_26Lh168) or (FisN_20Hh178 and FisN_20Lh178)